A KEGG organism pathway
Organism: Devosia ginsengisoli (Prokaryotes > Bacteria > Alphaproteobacteria > Devosia)
Projected from a reference pathway through KEGG orthologs, so not all of it need apply to this organism.

## Genes
- recJ (FPZ08_04160): single-stranded-DNA-specific exonuclease RecJ [K07462; EC 3.1.-.-]
- ssb (FPZ08_04575): single-stranded DNA-binding protein [K03111]
- recF (FPZ08_17195): DNA replication/repair protein RecF [K03629]
- recO (FPZ08_03755): DNA repair protein RecO [K03584]
- recR (FPZ08_21020): recombination protein RecR [K06187]
- polA (FPZ08_18440): DNA polymerase I [K02335; EC 2.7.7.7]
- ruvA (FPZ08_11840): Holliday junction branch migration protein RuvA [K03550]
- ruvB (FPZ08_11830): Holliday junction branch migration DNA helicase RuvB [K03551; EC 5.6.2.4]
- ruvC (FPZ08_11845): crossover junction endodeoxyribonuclease RuvC [K01159; EC 3.1.21.10]
- recG (FPZ08_04750): ATP-dependent DNA helicase RecG [K03655; EC 5.6.2.4]
- dnaE (FPZ08_06295): DNA polymerase III subunit alpha [K02337; EC 2.7.7.7]
- FPZ08_17200: DNA polymerase III subunit beta [K02338; EC 2.7.7.7]
- FPZ08_21010: DNA polymerase III subunit gamma/tau [K02343; EC 2.7.7.7]
- holA (FPZ08_16290): DNA polymerase III subunit delta [K02340; EC 2.7.7.7]
- FPZ08_05295: AAA family ATPase [K02341; EC 2.7.7.7]
- dnaQ (FPZ08_16350): DNA polymerase III subunit epsilon [K02342; EC 2.7.7.7]
- FPZ08_03265: DNA polymerase III subunit chi [K02339; EC 2.7.7.7]
- FPZ08_15585: primosomal protein N' [K04066; EC 5.6.2.4]

Name of this pathway: Homologous recombination - Devosia ginsengisoli
KEGG pathway dea03440
Class: Genetic Information Processing > Replication and repair
